# Nucleocytoplasmic transport - Cephus cinctus (wheat stem sawfly)
KEGG pathway ccin03013
Organism: Cephus cinctus (wheat stem sawfly) (Eukaryotes > Animals > Insects > Hymenoptera)
Derived from the reference map by orthology, which does not show that the pathway is active here.
Class: Genetic Information Processing > Translation

The exchange of molecules between the nucleus and cytoplasm is mediated through nuclear pore complexes (NPCs) embedded in the nuclear envelope. The NPC is composed of highly conserved, distinct structural modules: the inner pore ring, the cytoplasmic and nuclear rings as well as the cytoplasmic filaments and the nuclear basket. Nuclear transport receptors (e.g. importins and exportins) mediate translocation of cargos through the NPC. Cargo proteins harbouring a nuclear export signal (NES) bind to exportins and Ran-GTP to form an export complex in the nucleoplasm. Nuclear export of bulk mRNA is provided by the non-karyopherin transport proteins TAP-p15 in a Ran-GTP-independent manner. Several EJC factors are known to function in mRNA export.

Genes:
Gle1 (107268801): nucleoporin GLE1 isoform X1 [K18723]
Dbp80 (107270586): DEAD-box helicase Dbp80 isoform X1 [K18655; EC 5.6.2.7]
Rae1 (107270334): mRNA export factor [K14298]
Nup98-96 (107271087): nuclear pore complex protein Nup98-Nup96 isoform X2 [K14297]
Nup214 (107269609): nuclear pore complex protein Nup214 isoform X1 [K14317]
mbo (107269666): nuclear pore complex protein Nup88 [K14318]
107269067: E3 SUMO-protein ligase RanBP2 isoform X1 [K12172; EC 2.3.2.-]
RanGAP (107273630): ran GTPase-activating protein 1 [K14319]
lwr (107272608): SUMO-conjugating enzyme UBC9-B [K10577]
Sumo (107271267): small ubiquitin-related modifier 3 isoform X1 [K12160]
107271602: small ubiquitin-related modifier [K12160]
Nup160 (107270540): nuclear pore complex protein Nup160 homolog [K14303]
Nup75 (107270874): nuclear pore complex protein Nup85 isoform X1 [K14304]
Sec13 (107264159): protein SEC13 homolog [K14004]
Nup107 (107268705): nuclear pore complex protein Nup107 [K14301]
Nup133 (107264073): nuclear pore complex protein Nup133 isoform X1 [K14300]
Nup44A (107265035): nucleoporin SEH1-A [K14299]
107272243: nucleoporin Nup43 [K14305]
Nup37 (107272756): nucleoporin Nup37 [K14302]
Elys (107270655): protein ELYS isoform X1 [K25129]
Nup62 (107269079): nuclear pore glycoprotein p62 [K14306]
Nup54 (107270896): nuclear pore complex protein Nup54 isoform X1 [K14308]
Nup205 (107271237): nuclear pore complex protein Nup205 [K14310]
Nup188 (107263250): nucleoporin NUP188 homolog [K14311]
Nup154 (107268377): nuclear pore complex protein Nup155 isoform X1 [K14312]
107266415: nuclear pore complex protein Nup93 isoform X1 [K14309]
107263817: nucleoporin Nup35 [K14313]
Ndc1 (107265361): nucleoporin NDC1 [K14315]
Gp210 (107270501): nuclear pore membrane glycoprotein 210 [K14314]
Kr-h2 (107271686): Krueppel homolog 2 [K20724]
Mgtor (107264221): nucleoprotein TPR isoform X1 [K09291]
Nup50 (107266901): nuclear pore complex protein Nup50 [K14295]
107263483: nuclear pore complex protein Nup153 isoform X2 [K14296]
Pen (107265392): importin subunit alpha [K15043]
Kap-alpha3 (107270200): importin subunit alpha-3 [K23583]
Kap-alpha1 (107265295): importin subunit alpha-7 isoform X1 [K15042]
Fs(2)Ket (107274334): importin subunit beta-1 isoform X2 [K14293]
Tnpo (107264926): transportin-1 [K18752]
Tnpo-SR (107273452): transportin-3 isoform X1 [K15436]
107263507: importin-4 [K20221]
Karybeta3 (107271951): importin-5 [K20222]
msk (107263456): importin-7 isoform X1 [K20223]
Ipo9 (107273251): importin-9 isoform X2 [K20224]
Impbeta11 (107266019): importin-11 isoform X1 [K25201]
cdm (107273814): importin-13 isoform X2 [K25202]
Snup (107267371): snurportin-1 [K13151]
emb (107263662): exportin-1 [K14290]
Cse1 (107271137): exportin-2 isoform X1 [K18423]
107274632: exportin-4 isoform X1 [K25203]
Ranbp21 (107272742): exportin-5 [K14289]
ebo (107268762): exportin-6 isoform X1 [K25204]
Ranbp16 (107267544): exportin-7 isoform X1 [K18460]
Ran (107272428): GTP-binding nuclear protein Ran [K07936]
EF1a-F2 (107268349): elongation factor 1-alpha [K03231]
Ef-1a-f1 (107269300): elongation factor 1-alpha [K03231]
Phax (107262959): phosphorylated adapter RNA export protein [K14291]
Cbp80 (107264900): nuclear cap-binding protein subunit 1 [K12882]
Cbp20 (107274376): nuclear cap-binding protein subunit 2 isoform X1 [K12883]
Nmd3 (107273034): 60S ribosomal export protein NMD3 [K07562]
tsu (107266556): RNA-binding protein 8A [K12876]
mago (107267999): protein mago nashi homolog [K12877]
btz (107269347): protein CASC3 isoform X1 [K14323]
107262862: eukaryotic initiation factor 4A-III [K13025; EC 5.6.2.7]
Acn (107270950): apoptotic chromatin condensation inducer in the nucleus isoform X1 [K12875]
Bin1 (107271332): histone deacetylase complex subunit SAP18 [K14324]
RnpS1 (107272605): RNA-binding protein with serine-rich domain 1-B isoform X1 [K14325]
Pnn (107266498): pinin [K13114]
Ref1 (107268018): THO complex subunit 4 [K12881]
Upf1 (107269553): regulator of nonsense transcripts 1 [K14326; EC 5.6.2.5, 5.6.2.3]
Upf2 (107267471): regulator of nonsense transcripts 2 [K14327]
Upf3 (107264068): regulator of nonsense transcripts 3B [K14328]
107267151: nuclear RNA export factor 1 [K14284]
107267330: nuclear RNA export factor 1 [K14284]
112493592: nuclear RNA export factor 2-like [K14284]
107270677: nuclear RNA export factor 1 [K14284]
Nxt1 (107263469): NTF2-related export protein [K14285]
Hel25E (107271915): ATP-dependent RNA helicase WM6 isoform X1 [K12812; EC 5.6.2.7]
Srrm1 (107272847): serine/arginine repetitive matrix protein 1 isoform X1 [K13171]
Pym (107271653): partner of Y14 and mago isoform X1 [K14294]
Hpr1 (107264659): THO complex subunit 1 [K12878]
tho2 (107269753): THO complex subunit 2 isoform X1 [K12879]
thoc5 (107267150): THO complex subunit 5 homolog [K13174]
thoc6 (107268373): THO complex subunit 6 homolog [K13175]
thoc7 (107269795): THO complex subunit 7 homolog [K13176]
tex (107271828): THO complex subunit 3 [K12880]
